Organism: Actinacidiphila yanglinensis. Proteins placed by automatic annotation (unreviewed entries).

Sub-pathway: AMP from ADP
Step 1 of 1: adenylate kinase (EC 2.7.4.3). Genes: adk (SAMN05216223_107174, A0A1H6BS85)
  AMP + ATP = 2 ADP [RHEA:12973]

Sub-pathway: AMP from adenine
Step 1 of 1: adenine phosphoribosyltransferase (EC 2.4.2.7). Genes: apt (SAMN05216223_109115, A0A1H6CKC9)
  AMP + diphosphate = 5-phospho-alpha-D-ribose 1-diphosphate + adenine [RHEA:16609]

Pathway: AMP biosynthesis via salvage pathway (purine metabolism) in Actinacidiphila yanglinensis.
